Clusters of the STRING functional association network
Organism: Bacteroides ovatus

P-type potassium transmembrane transporter activity, and Universal stress protein family: srrB, kdpD, kdpC, kdpB, kdpA
Mixed, incl. ABC transporter Uup, C-terminal, and OmpR/PhoB-type DNA-binding domain: ALJ46208.1, ALJ46209.1, ALJ46210.1, srrA, phoR_1
Small ribosomal subunit, and rRNA-binding: rpsD, rpsK, rpsQ, rpsS, rpsG
Mixed, incl. Crp-like helix-turn-helix domain, and DNA binding HTH domain, Fis-type: ALJ45607.1, ALJ45608.1, zraR_2, dctB_1, crp_1
Chaperone, and Oxidoreductase activity, acting on a sulfur group of donors: dnaJ, grpE, clpC, htpG_1, lon, trxA_2, sodB, ALJ45812.1, trxA_3, ALJ46148.1, groL, groS, ALJ46572.1, trxA_5, cdr, ahpF, ahpC, clpP, clpX, trxB, clpB1, dnaK, dps, oxyR
Chaperone, and ATP-dependent peptidase activity: dnaJ, grpE, clpC, htpG_1, lon, sodB, ALJ45812.1, trxA_3, ALJ46148.1, groL, groS, cdr, clpP, clpX, clpB1, dnaK
Chaperone, and ATP-dependent peptidase activity: dnaJ, grpE, clpC, htpG_1, lon, groL, groS, clpP, clpX, clpB1, dnaK
Protein folding chaperone, and DnaJ domain: dnaJ, grpE, groL, groS, dnaK
Mixed, incl. Pyridine nucleotide-disulphide oxidoreductase, class-II, active site, and Thioredoxin: ALJ46572.1, trxA_5, ahpF, ahpC, trxB, dps, oxyR
Mixed, incl. Quinone, and Aerobic respiration: sucC, sucD, ALJ45532.1, ALJ47694.1, frdA, frdB, ALJ48271.1, ALJ48532.1, nuoN, ndhD1, nuoL, nuoK, nuoJ, nuoI, nuoH, nuoC, nqo6, ndhC, hndA, hndD, hndC
Quinone, and Thioredoxin-like [2Fe-2S] ferredoxin: nuoN, ndhD1, nuoL, nuoK, nuoJ, nuoI, nuoH, nuoC, nqo6, ndhC, hndA, hndD, hndC
Quinone, and Proton-conducting membrane transporter: nuoN, nuoL, nuoJ, nuoI, nuoH, nuoC, nqo6
CoA-ligase, and Fumarate reductase flavoprotein C-term: sucC, sucD, ALJ47694.1, frdA, frdB
Mixed, incl. Tetratricopeptide repeats, and Cyclic nucleotide-monophosphate binding domain: ALJ44941.1, rpsA_1, ALJ45012.1, ALJ45096.1, ALJ46065.1, ALJ46275.1, yrrB_1, ALJ46843.1, ALJ46890.1, yrrB_2, ALJ47458.1, ALJ48531.1, ALJ48649.1, tsaC_2, ALJ48983.1, recD2_3, ALJ48985.1
Cyclic nucleotide-monophosphate binding domain, and Tetratricopeptide repeats: ALJ44941.1, rpsA_1, ALJ45012.1, ALJ45096.1, ALJ46065.1, ALJ46275.1, yrrB_1, ALJ46843.1, ALJ46890.1, yrrB_2, ALJ47458.1, ALJ48649.1
Mixed, incl. Tetratricopeptide repeat 1, and Sel1-like repeat: ALJ44941.1, yrrB_1, ALJ46843.1, yrrB_2, ALJ47458.1, ALJ48649.1
Mixed, incl. Helicase, and Telomere recombination: ALJ48531.1, tsaC_2, ALJ48983.1, recD2_3, ALJ48985.1
Mixed, incl. AhpC/TSA family, and Thioredoxin-like: resA_1, mltF, ALJ44750.1, dsbD_1, dsbD_2, resA_3, resA_4, adaA, ykgB, merA, resA_5, msrAB, resA_6, ALJ47426.1, resA_7, ALJ47881.1, resA_9, resA_10, tlpA
AhpC/TSA family, and Thioredoxin-like: resA_1, dsbD_2, resA_3, resA_4, resA_5, msrAB, resA_6, ALJ47426.1, resA_7, ALJ47881.1, resA_9, resA_10, tlpA
Redoxin, and Domain of unknown function DUF4369: dsbD_2, resA_4, msrAB, resA_9, resA_10, tlpA
Beta-lactamase activity, and Hsp90 protein: hcpC, htpG_2, ALJ48137.1, sigE_5, ALJ48141.1
Mixed, incl. Polyphosphate kinase activity, and Phosphate transport: ALJ45504.1, ppk_1, gppA, phoU, pstB3, pstA, pstC, pstS_1, ALJ45991.1, yqjA_1, ppk_2
Large ribosomal subunit rRNA binding, and Translation regulation: rpoB, rplL, rplJ, rplA, rplK
Phosphate transport, and PBP domain: phoU, pstB3, pstA, pstC, pstS_1
Mixed, incl. 4Fe-4S binding domain, and Aldo/keto reductase family: ALJ45365.1, yccM_1, ALJ45367.1, ALJ45368.1, btuB_5, ALJ45370.1, ALJ45502.1, ALJ45503.1, ALJ45506.1, ALJ45507.1, yccM_2, rssA_3, amyB, ALJ45511.1, alaS_1
Mixed, incl. 4Fe-4S binding domain, and Plasma membrane region: ALJ45506.1, ALJ45507.1, yccM_2, rssA_3, ALJ45511.1
Mixed, incl. 4Fe-4S binding domain, and 4Fe-4S dicluster domain: yccM_1, ALJ45367.1, ALJ45368.1, btuB_5, ALJ45370.1
Mostly uncharacterized, incl. Amide transport, and IgA Peptidase M64: yiaD, ALJ45520.1, lacZ_7, ALJ45522.1, ALJ45523.1, fepA_2, ALJ45525.1, ALJ45526.1, abgT, devR, sasA, ALJ46205.1, ALJ46206.1, ALJ47073.1, ALJ47074.1, sppA, ALJ49427.1
Mostly uncharacterized, incl. Amide transport, and Taxis: yiaD, ALJ45520.1, lacZ_7, ALJ45522.1, ALJ45523.1, fepA_2, ALJ45525.1, ALJ45526.1, abgT, devR, sasA
Mixed, incl. Amide transport, and Transcriptional regulatory protein WalR-like: ALJ45525.1, ALJ45526.1, abgT, devR, sasA
Mixed, incl. IgA Peptidase M64, and Fucose catabolic process: ALJ46205.1, ALJ46206.1, ALJ47073.1, ALJ47074.1, sppA, ALJ49427.1
Mixed, incl. Fatty acid biosynthetic process, and Glycosyltransferase 2-like: fabH_1, fabD, fabG_2, ALJ46287.1, ALJ46754.1, icaA_2, fabF_1, fabG_3, fabH_2, ALJ48656.1, ALJ48657.1, ALJ48658.1, ALJ48659.1, crtI, ALJ48661.1, ALJ48662.1, ALJ48663.1, ALJ48664.1, ALJ48665.1, pgdA_3, ALJ48667.1, fabF_2, ALJ48669.1, fabF_3, ALJ48671.1, ALJ48672.1, crtF, ALJ48674.1, acpP_2, fabB, fabG_4, fabI
Mixed, incl. Fatty acid biosynthetic process, and Glycosyltransferase 2-like: icaA_2, ALJ48656.1, ALJ48657.1, ALJ48658.1, ALJ48659.1, crtI, ALJ48661.1, ALJ48662.1, ALJ48664.1, ALJ48665.1, pgdA_3, ALJ48667.1, fabF_2, ALJ48669.1, fabF_3, ALJ48671.1, ALJ48672.1, crtF, ALJ48674.1, acpP_2
Mixed, incl. Beta-ketoacyl synthase, N-terminal, and Phosphopantetheine attachment site: ALJ48658.1, ALJ48659.1, crtI, ALJ48661.1, ALJ48662.1, ALJ48665.1, ALJ48667.1, fabF_2, ALJ48669.1, fabF_3, ALJ48671.1, ALJ48672.1, crtF, ALJ48674.1, acpP_2
Phosphopantetheine attachment site, and Beta-ketoacyl synthase, N-terminal: ALJ48667.1, ALJ48669.1, fabF_3, ALJ48672.1, acpP_2
Mixed, incl. Carotenoid metabolic process, and Methyltransferase small domain: ALJ48658.1, ALJ48659.1, crtI, ALJ48661.1, ALJ48665.1
Structural constituent of ribosome: rpmI, rplT, rpmB, rpmG2, rpsP, rpmE2, rplI, rpsR, rpsF, rplS, rpsU, rpsO, rpsT, rpmF, rplM, rpsI, rpsB, rpmA, rplU
Fatty acid metabolism: fabH_1, fabD, fabG_2, fabF_1, fabG_3, fabH_2, ALJ48663.1, fabB, fabG_4, fabI
Structural constituent of ribosome: rpsP, rplI, rpsR, rpsF, rplS, rpsO, rplM, rpsI, rpsB, rpmA, rplU
Beta-ketoacyl-[acyl-carrier-protein] synthase III, and Beta-ketoacyl synthase, active site: fabH_1, fabD, fabF_1, fabG_3, fabH_2
